Organism: Setaria viridis
Source: MapMan bin assignment (PLAZA 5.0)

Genes assigned to this bin (2):
- LOC117849675 (peptide chain release factor 1, mitochondrial)
- LOC117867069 (peptide chain release factor APG3, chloroplastic)

MapMan bin: Protein biosynthesis > organelle machinery > translation termination > peptide chain release factor (PrfA)
Identifier: 17.7.5.1
Parent bin: Protein biosynthesis > organelle machinery > translation termination
